Putative Transporters in Legionella tucsonensis ATCC 49180
Subsystem of EMBL GEMs Legionella tucsonensis ATCC 49180, a genome-scale metabolic model of Legionella tucsonensis ATCC 49180. It holds 3 reactions and 2 genes.
The model file names no subsystems; reactions are grouped by the subsystem or pathway that their identifiers have in BiGG, VMH, KEGG or MetaCyc, so a group may be only a fragment of its pathway.

reaction | equation | compartment | EC | gene rule | PMID
GLUABUTt7: 4-aminobutyrate/glutamate antiport | 4-Aminobutanoate [cytosol] + L-Glutamate [extracellular space] <-> L-Glutamate [cytosol] + 4-Aminobutanoate [extracellular space] | several | - | WP_058521473.1 | -
HCINNMt2r: 3-hydroxycinnamic acid transport via proton symport, reversible | 3-hydroxycinnamic acid [extracellular space] + H+ [extracellular space] <-> 3-hydroxycinnamic acid [cytosol] + H+ [cytosol] | several | - | WP_058520709.1 | -
HPPPNt2r: 3-(3-hydroxyphenyl)propionate transport via proton symport, reversible | 3-(3-hydroxy-phenyl)propionate [extracellular space] + H+ [extracellular space] <-> 3-(3-hydroxy-phenyl)propionate [cytosol] + H+ [cytosol] | several | - | WP_058520709.1 | -